7,8-dihydroneopterin triphosphate biosynthesis in Deinococcus peraridilitoris DSM 19664

Class: Cofactor biosynthesis. Proteins placed by automatic annotation (unreviewed entries).

Sub-pathway: 7,8-dihydroneopterin triphosphate from GTP
Step 1 of 1: GTP cyclohydrolase I (EC 3.5.4.16). Genes: folE (Deipe_0833, K9ZZN9)
  GTP + H2O = 7,8-dihydroneopterin 3'-triphosphate + formate + H(+) [RHEA:17473]
